# scatter factor/hepatocyte growth factor signaling pathway

Organism: Sus scrofa
Source: Rat Genome Database Pathway Ontology annotations
Evidence codes: ISO sequence orthology

Scatter factor/hepatocyte growth factor signaling impacts on various biological processes such as proliferation and survival, morphogenesis and motility. SF/HGF and its receptor c-Met have also been implicated in tumor growth and angiogenesis.

Genes annotated directly (11):
- CBL (Cbl proto-oncogene): ISO PMID:18175071
- CRKL (CRK like proto-oncogene, adaptor protein): ISO PMID:14685170
- GAB1 (GRB2 associated binding protein 1): ISO PMID:14685170
- GRB2 (growth factor receptor bound protein 2): ISO PMID:14685170
- HGF (hepatocyte growth factor): ISO PMID:14685170
- MET (MET proto-oncogene, receptor tyrosine kinase): ISO PMID:14685170; ISO PMID:17065554
- PIK3R1 (phosphoinositide-3-kinase regulatory subunit 1): ISO PMID:14685170
- PLCG1 (phospholipase C gamma 1): ISO PMID:14685170
- PTPN11 (protein tyrosine phosphatase non-receptor type 11): ISO PMID:14685170
- SHC1 (SHC adaptor protein 1): ISO PMID:14685170
- SRC (SRC proto-oncogene, non-receptor tyrosine kinase): ISO PMID:14685170

Identifier: PW:0000578
Parent terms: is a growth factor signaling pathway
Child terms with annotated genes: altered scatter factor/hepatocyte growth factor signaling pathway (1)
